# Porphyrin metabolism - Actinobacillus porcitonsillarum
KEGG pathway apor00860
Organism: Actinobacillus porcitonsillarum (Prokaryotes > Bacteria > other Gammaproteobacteria > Actinobacillus)
Genes are placed on KEGG's reference pathway by orthology. The organism may not use every step.
Class: Metabolism > Metabolism of cofactors and vitamins

Heme biosynthesis, plants and bacteria, glutamate => heme (module M00121, complete in this genome)
Step 1: L-Glutamate => L-Glutamyl-tRNA(Glu). tRNA(Glu) + L-Glutamate + ATP <=> L-Glutamyl-tRNA(Glu) + Diphosphate + AMP (R05578, EC 6.1.1.17). Catalysed by glutamyl-tRNA synthetase: DDU33_04760.
Step 2: L-Glutamyl-tRNA(Glu) => (S)-4-Amino-5-oxopentanoate. L-Glutamyl-tRNA(Glu) + NADPH + H+ <=> (S)-4-Amino-5-oxopentanoate + tRNA(Glu) + NADP+ (R04109, EC 1.2.1.70). Catalysed by glutamyl-tRNA reductase: DDU33_09475.
Step 3: (S)-4-Amino-5-oxopentanoate => 5-Aminolevulinate. 5-Aminolevulinate <=> (S)-4-Amino-5-oxopentanoate (R02272, EC 5.4.3.8). Catalysed by glutamate-1-semialdehyde 2,1-aminomutase: hemL (DDU33_03710).
Step 4: 5-Aminolevulinate => Porphobilinogen. 2 5-Aminolevulinate <=> Porphobilinogen + 2 H2O (R00036, EC 4.2.1.24). Catalysed by porphobilinogen synthase: DDU33_01515.
Step 5: Porphobilinogen => Hydroxymethylbilane. 4 Porphobilinogen + H2O <=> Hydroxymethylbilane + 4 Ammonia (R00084, EC 2.5.1.61). Catalysed by hydroxymethylbilane synthase: DDU33_06815.
Step 6: Hydroxymethylbilane => Uroporphyrinogen III. Hydroxymethylbilane <=> Uroporphyrinogen III + H2O (R03165, EC 4.2.1.75). Catalysed by uroporphyrinogen-III synthase: DDU33_06820.
Step 7: Uroporphyrinogen III => Coproporphyrinogen III. Uroporphyrinogen III <=> Coproporphyrinogen III + 4 CO2 (R03197, EC 4.1.1.37). Catalysed by uroporphyrinogen decarboxylase: DDU33_10490.
Step 8: Coproporphyrinogen III => Protoporphyrinogen IX. Coproporphyrinogen III + 2 S-Adenosyl-L-methionine <=> Protoporphyrinogen IX + 2 CO2 + 2 L-Methionine + 2 5'-Deoxyadenosine (R06895, EC 1.3.98.3). Catalysed by oxygen-independent coproporphyrinogen III oxidase: hemN (DDU33_09685).
Step 9: Protoporphyrinogen IX => Protoporphyrin. Protoporphyrinogen IX + 3 Quinone <=> Protoporphyrin + 3 Hydroquinone (R09489, EC 1.3.5.3). Catalysed by menaquinone-dependent protoporphyrinogen oxidase: DDU33_02625.
Step 10: Protoporphyrin => Heme. Protoporphyrin + Fe2+ <=> Heme + 2 H+ (R00310, EC 4.98.1.1). Catalysed by protoporphyrin/coproporphyrin ferrochelatase: DDU33_04235.

Siroheme biosynthesis, glutamyl-tRNA => siroheme (module M00846, complete in this genome)
Step 1: L-Glutamyl-tRNA(Glu) => (S)-4-Amino-5-oxopentanoate. Reaction R04109 (DDU33_09475), as in step 2 of module M00121.
Step 2: (S)-4-Amino-5-oxopentanoate => 5-Aminolevulinate. Reaction R02272 (hemL), as in step 3 of module M00121.
Step 3: 5-Aminolevulinate => Porphobilinogen. Reaction R00036 (DDU33_01515), as in step 4 of module M00121.
Step 4: Porphobilinogen => Hydroxymethylbilane. Reaction R00084 (DDU33_06815), as in step 5 of module M00121.
Step 5: Hydroxymethylbilane => Uroporphyrinogen III. Reaction R03165 (DDU33_06820), as in step 6 of module M00121.
Step 6: Uroporphyrinogen III => Precorrin 2. 2 S-Adenosyl-L-methionine + Uroporphyrinogen III <=> 2 S-Adenosyl-L-homocysteine + Precorrin 2 (R03194, EC 2.1.1.107). Catalysed by uroporphyrin-III C-methyltransferase / precorrin-2 dehydrogenase / sirohydrochlorin ferrochelatase: cobA (DDU33_03910); uroporphyrin-III C-methyltransferase: DDU33_06825.
Step 7: Precorrin 2 => Sirohydrochlorin. Precorrin 2 + NAD+ <=> Sirohydrochlorin + NADH + H+ (R03947, EC 1.3.1.76). Catalysed by uroporphyrin-III C-methyltransferase / precorrin-2 dehydrogenase / sirohydrochlorin ferrochelatase: cobA.
Step 8: Sirohydrochlorin => Siroheme. Siroheme + 2 H+ <=> Fe2+ + Sirohydrochlorin (R02864, EC 4.99.1.4). Catalysed by uroporphyrin-III C-methyltransferase / precorrin-2 dehydrogenase / sirohydrochlorin ferrochelatase: cobA.

Further reactions
  Coproporphyrin III => Fe-coproporphyrin III. Fe-coproporphyrin III + 2 H+ <=> Coproporphyrin III + Fe2+ (R11329, EC 4.99.1.9). Catalysed by protoporphyrin/coproporphyrin ferrochelatase: DDU33_04235.
  Uroporphyrinogen I => Coproporphyrinogen I. Uroporphyrinogen I <=> Coproporphyrinogen I + 4 CO2 (R04972, EC 4.1.1.37). Catalysed by uroporphyrinogen decarboxylase: DDU33_10490.
  Fe2+ => Fe3+. Oxygen + 4 Fe2+ + 4 H+ <=> 4 Fe3+ + 2 H2O (R00078, EC 1.16.3.1). Catalysed by bacterioferritin: DDU33_03040.
  Heme => Biliverdin-IX-delta + Fe2+. Heme + 3 Reduced acceptor + 3 Oxygen <=> Biliverdin-IX-delta + CO + Fe2+ + 3 Acceptor + 3 H2O (R11816, EC 1.14.99.58). Catalysed by heme oxygenase (biliverdin-IX-beta and delta-forming): hutZ (DDU33_01175).
  Heme => Biliverdin-IX-beta + Fe2+. Heme + 3 Reduced acceptor + 3 Oxygen <=> Biliverdin-IX-beta + CO + Fe2+ + 3 Acceptor + 3 H2O (R11817, EC 1.14.99.58). Catalysed by heme oxygenase (biliverdin-IX-beta and delta-forming): hutZ.

Modules complete in this genome
  Heme biosynthesis, plants and bacteria, glutamate => heme (M00121)
  Siroheme biosynthesis, glutamyl-tRNA => siroheme (M00846)
